Phosphate and sulfur in Marinibacterium profundimaris 22II1 22F33
Subsystem of EMBL GEMs Marinibacterium profundimaris 22II1 22F33, a genome-scale metabolic model of Marinibacterium profundimaris 22II1 22F33. It holds 3 reactions and 1 gene.
The model file names no subsystems; reactions are grouped by the subsystem or pathway that their identifiers have in BiGG, VMH, KEGG or MetaCyc, so a group may be only a fragment of its pathway.

reaction | equation | compartment | EC | gene rule | PMID
FDMO_1: FmnRD dependent monooxygenase  methanesulfonate | Methanesulfonate + O2 + Flavin mononucleotide reduced => Formaldehyde + FMN + H+ + H2O + Sulfite | cytosol | - | WP_088649785.1 | -
FDMO3_1: FMN dependent monooxygenase  hexanesulfonate | O2 + Flavin mononucleotide reduced + Hexanesulfonate => FMN + H+ + H2O + Sulfite + Hexanal | cytosol | - | WP_088649785.1 | -
FDMO4_1: FMN dependent monooxygenase  taurine | O2 + Taurine + Flavin mononucleotide reduced => FMN + H+ + H2O + Sulfite + Aminoacetaldehyde | cytosol | - | WP_088649785.1 | -